Pentose and glucuronate interconversion in Geobacillus subterraneus

Class: Carbohydrate metabolism. Proteins placed by automatic annotation (unreviewed entries).

Member: mannonate dehydratase (EC 4.2.1.8). Genes: uxuA (GsuE55_11640, A0A679FX85)
  D-mannonate = 2-dehydro-3-deoxy-D-gluconate + H2O [RHEA:20097]
Member: glucuronate isomerase (EC 5.3.1.12). Genes: uxaC (GsuE55_11650, A0A679FJ03)
  aldehydo-D-galacturonate = keto-D-tagaturonate [RHEA:27702]
  D-glucuronate = D-fructuronate [RHEA:13049]
